Valine, leucine, and isoleucine metabolism in Lachnospiraceae nov ERR1022274
Subsystem of AGORA2 Lachnospiraceae nov ERR1022274, a genome-scale metabolic model of Lachnospiraceae nov ERR1022274, version 2.01. It holds 19 reactions and 13 genes.
Reactions are grouped by the subsystem they have in other AGORA2 strains.

- (R)-2,3-Dihydroxy-3-methylpentanoate + Nicotinamide adenine dinucleotide phosphate <=> (R)-3-Hydroxy-3-methyl-2-oxopentanoate + proton + Nicotinamide adenine dinucleotide phosphate - reduced in the cytoplasm. (R)-2,3-Dihydroxy-3-methylpentanoate:NADP+ oxidoreductase (EC 1.1.1.86), encoded by ERR1022274.contigs.RAST.CDS.224 or ERR1022274.contigs.RAST.CDS.2629. MetaNetX MNXR83171.
- (S)-2-Aceto-2-hydroxybutanoate <=> (R)-3-Hydroxy-3-methyl-2-oxopentanoate in the cytoplasm. (S)-2-Aceto-2-hydroxybutanoate isomerase (EC 1.1.1.86, 5.4.99.3), encoded by ERR1022274.contigs.RAST.CDS.224 or ERR1022274.contigs.RAST.CDS.2629. MetaNetX MNXR76597.
- (R)-2,3-Dihydroxy-3-methylbutanoate => 3-methyl-2-oxobutanoate + Water in the cytoplasm. dihydroxy-acid dehydratase (2,3-dihydroxy-3-methylbutanoate) (EC 4.2.1.9), encoded by ERR1022274.contigs.RAST.CDS.899 or ERR1022274.contigs.RAST.CDS.3131 or ERR1022274.contigs.RAST.CDS.2057 or ERR1022274.contigs.RAST.CDS.2453. MetaNetX MNXR68691.
- 3-Carboxy-3-hydroxy-4-methylpentanoate + Coenzyme A + proton <=> 3-methyl-2-oxobutanoate + Acetyl-CoA + Water in the cytoplasm. 3-methyl-2-oxobutanoate synthase (EC 2.3.3.13, 4.1.3.12), encoded by ERR1022274.contigs.RAST.CDS.43. MetaNetX MNXR3135.
- 2-Oxoglutarate + L-valine <=> 3-methyl-2-oxobutanoate + L-glutamate in the cytoplasm. Valine Transaminase (EC 2.6.1.42, 2.6.1.6), encoded by ERR1022274.contigs.RAST.CDS.1715. KEGG R01214; MetaNetX MNXR96230.
- 2-Oxoglutarate + L-isoleucine <=> 3-methyl-2-oxopentanoate + L-glutamate in the cytoplasm. Isoleucine Transaminase (EC 2.6.1.42), encoded by ERR1022274.contigs.RAST.CDS.1715. Rhea 24804; KEGG R02199; MetaNetX MNXR96228.
- 3-methyl-2-oxopentanoate + Coenzyme A + Nicotinamide adenine dinucleotide => 2-methylbutanoyl-CoA(4-) + Carbon dioxide + Nicotinamide adenine dinucleotide - reduced in the cytoplasm. 2-oxoisovalerate dehydrogenase (acylating; 3-methyl-2-oxopentanoate) (EC 1.2.1.25), no gene assigned. MetaNetX MNXR79602.
- 2-Oxoglutarate + L-leucine <=> 4-methyl-2-oxopentanoate + L-glutamate in the cytoplasm. Leucine Transaminase (EC 2.6.1.42, 2.6.1.6, 2.6.1.67), encoded by ERR1022274.contigs.RAST.CDS.1715. Rhea 18324; KEGG R01090; MetaNetX MNXR96229.
- 4-methyl-2-oxopentanoate + Coenzyme A + Nicotinamide adenine dinucleotide <=> Carbon dioxide + Isovaleryl-CoA + Nicotinamide adenine dinucleotide - reduced in the cytoplasm. 2-oxoisovalerate dehydrogenase (acylating; 4-methyl-2-oxopentaoate) (EC 1.2.1.25), no gene assigned. MetaNetX MNXR3955.
- (R)-2,3-Dihydroxy-3-methylpentanoate => 3-methyl-2-oxopentanoate + Water in the cytoplasm. Dihydroxy-acid dehydratase (2,3-dihydroxy-3-methylpentanoate) (EC 4.2.1.9), encoded by ERR1022274.contigs.RAST.CDS.899 or ERR1022274.contigs.RAST.CDS.2057 or ERR1022274.contigs.RAST.CDS.3131 or ERR1022274.contigs.RAST.CDS.2453. MetaNetX MNXR79704.
- 3-Carboxy-2-hydroxy-4-methylpentanoate + Nicotinamide adenine dinucleotide <=> 3-Carboxy-4-methyl-2-oxopentanoate + proton + Nicotinamide adenine dinucleotide - reduced in the cytoplasm. 3-isopropylmalate dehydrogenase (EC 1.1.1.85), encoded by ERR1022274.contigs.RAST.CDS.3132. MetaNetX MNXR3132.
- 3-Carboxy-2-hydroxy-4-methylpentanoate <=> 2-Isopropylmaleate + Water in the cytoplasm. 3-isopropylmalate dehydratase (EC 4.2.1.33), encoded by ERR1022274.contigs.RAST.CDS.226 or ERR1022274.contigs.RAST.CDS.225 or (ERR1022274.contigs.RAST.CDS.225 and ERR1022274.contigs.RAST.CDS.226). MetaNetX MNXR3134.
- 2-Isopropylmaleate + Water <=> 3-Carboxy-3-hydroxy-4-methylpentanoate in the cytoplasm. 2-isopropylmalate hydratase (EC 4.2.1.33), encoded by ERR1022274.contigs.RAST.CDS.226 or ERR1022274.contigs.RAST.CDS.225 or (ERR1022274.contigs.RAST.CDS.225 and ERR1022274.contigs.RAST.CDS.226). MetaNetX MNXR3133.
- (R)-2,3-Dihydroxy-3-methylbutanoate + Nicotinamide adenine dinucleotide phosphate <=> (S)-2-Acetolactate + proton + Nicotinamide adenine dinucleotide phosphate - reduced in the cytoplasm. ketol-acid reductoisomerase (2,3-dihydroxy-3-methylbutanoate) (EC 1.1.1.86), encoded by ERR1022274.contigs.RAST.CDS.224 or ERR1022274.contigs.RAST.CDS.2629. MetaNetX MNXR69294.
- (S)-2-Acetolactate + Thiamine diphosphate <=> Hydroxy ethyl Thiamin diphosphate + Pyruvate in the cytoplasm. 2-Acetolactate pyruvate-lyase (carboxylating) (EC 2.2.1.6), encoded by ERR1022274.contigs.RAST.CDS.223 and ERR1022274.contigs.RAST.CDS.3130. MetaNetX MNXR70454.
- 2-Oxobutanoate + Hydroxy ethyl Thiamin diphosphate <=> (S)-2-Aceto-2-hydroxybutanoate + Thiamine diphosphate in the cytoplasm. (S)-2-Aceto-2-hydroxybutanoate pyruvate-lyase (carboxylating) (EC 2.2.1.6), encoded by ERR1022274.contigs.RAST.CDS.3130 and ERR1022274.contigs.RAST.CDS.223. MetaNetX MNXR79679.
- proton + Pyruvate + Thiamine diphosphate => Carbon dioxide + Hydroxy ethyl Thiamin diphosphate in the cytoplasm. pyruvatethiamin diphosphate acetaldehydetransferase (EC 2.2.1.6), encoded by ERR1022274.contigs.RAST.CDS.3130 and ERR1022274.contigs.RAST.CDS.223. MetaNetX MNXR73600.
- (S)-2-Acetolactate <=> 2-Oxo-3-hydroxyisovalerate in the cytoplasm. (S)-2-Acetolactate isomerase (EC 5.4.99.3, 1.1.1.86), encoded by ERR1022274.contigs.RAST.CDS.2629 or ERR1022274.contigs.RAST.CDS.224. MetaNetX MNXR74397.
- (R)-2,3-Dihydroxy-3-methylbutanoate + Nicotinamide adenine dinucleotide phosphate <=> 2-Oxo-3-hydroxyisovalerate + proton + Nicotinamide adenine dinucleotide phosphate - reduced in the cytoplasm. ketol-acid reductoisomerase (2,3-dihydroxy-3-methylbutanoate) (EC 1.1.1.86), encoded by ERR1022274.contigs.RAST.CDS.2629 or ERR1022274.contigs.RAST.CDS.224. MetaNetX MNXR74267.

Genes: ERR1022274.contigs.RAST.CDS.224, ERR1022274.contigs.RAST.CDS.2629, ERR1022274.contigs.RAST.CDS.43, ERR1022274.contigs.RAST.CDS.3130, ERR1022274.contigs.RAST.CDS.223, ERR1022274.contigs.RAST.CDS.899, ERR1022274.contigs.RAST.CDS.3131, ERR1022274.contigs.RAST.CDS.2057, ERR1022274.contigs.RAST.CDS.2453, ERR1022274.contigs.RAST.CDS.1715, ERR1022274.contigs.RAST.CDS.3132, ERR1022274.contigs.RAST.CDS.226, ERR1022274.contigs.RAST.CDS.225